A KEGG organism pathway
Organism: Leptospira cinconiae (Prokaryotes > Bacteria > Spirochaetota > Leptospira)
The steps and any description are KEGG's general ones. This genome's genes are matched to them by orthology.
Only part of this genome's gene assignments is listed here.

Reaction sequence 1:
Step 1: L-Serine => O-Acetyl-L-serine. L-Serine + Acetyl-CoA <=> O-Acetyl-L-serine + CoA (R00586, EC 2.3.1.30). Catalysed by serine O-acetyltransferase: cysE (AB3N61_00280), epsC (AB3N61_13255).
Step 2: O-Acetyl-L-serine + Hydrogen sulfide => L-Cysteine. O-Acetyl-L-serine + Hydrogen sulfide <=> L-Cysteine + Acetate (R00897, EC 2.5.1.47). Catalysed by cysteine synthase: AB3N61_05965.

Further reactions:
Sulfate <=> Adenylyl sulfate. ATP + Sulfate <=> Diphosphate + Adenylyl sulfate (R00529, EC 2.7.7.4). Catalysed by sulfate adenylyltransferase subunit 2: cysD (AB3N61_16515).

Other genes on the map:
cysT (AB3N61_05525): sulfate/thiosulfate transport system permease protein [K02046]
AB3N61_05530: sulfate ABC transporter substrate-binding protein [K23163]

This pathway is Sulfur metabolism - Leptospira cinconiae.
KEGG pathway lcin00920
Class: Metabolism > Energy metabolism

Sulfur is an essential element for life and the metabolism of organic sulfur compounds plays an important role in the global sulfur cycle. Sulfur occurs in various oxidation states ranging from +6 in sulfate to -2 in sulfide (H2S). Sulfate reduction can occur in both an energy consuming assimilatory pathway and an energy producing dissimilatory pathway. The assimilatory pathway, which is found in a wide range of organisms, produces reduced sulfur compounds for the biosynthesis of S-containing amino acids and does not lead to direct excretion of sulfide. In the dissimilatory pathway, which is restricted to obligatory anaerobic bacterial and archaeal lineages, sulfate (or sulfur) is the terminal electron acceptor of the respiratory chain producing large quantities of inorganic sulfide. Both pathways start from the activation of sulfate by reaction with ATP to form adenylyl sulfate (APS). In the assimilatory pathway APS is converted to 3'-phosphoadenylyl sulfate (PAPS) and then reduced to sulfite, and sulfite is further reduced to sulfide by the assimilatory sulfite reductase. In the dissimilatory pathway APS is directly reduced to sulfite, and sulfite is further reduced to sulfide by the dissimilatory sulfite reductase. The capacity for oxidation of sulfur is quite widespread among bacteria and archaea, comprising phototrophs and chemolithoautotrophs. The SOX (sulfur-oxidation) system is a well-known sulfur oxidation pathway and is found in both photosynthetic and non-photosynthetic sulfur-oxidizing bacteria. Green sulfur bacteria and purple sulfur bacteria carry out anoxygenic photosynthesis with reduced sulfur compounds such as sulfide and elemental sulfur, as well as thiosulfate (in some species with the SOX system), as the electron donor for photoautotrophic growth. In some chemolithoautotrophic sulfur oxidizers (such as Thiobacillus denitrificans), it has been suggested that dissimilatory sulfur reduction enzymes operate in the reverse direction, forming a sulfur oxidation pathway from sulfite to APS and then to sulfate.

Modules complete in this genome:
Cysteine biosynthesis, serine => cysteine (M00021)
